# Lipoic acid metabolism - Robiginitalea insularis IMCC44478
KEGG pathway ris00785
Organism: Robiginitalea insularis IMCC44478
Projected from a reference pathway through KEGG orthologs, so not all of it need apply to this organism.
Only part of this genome's gene assignments is listed here.
Class: Metabolism > Metabolism of cofactors and vitamins

Glycine cleavage system (module M00621, partly present):
1. Glycine + Lipoylprotein => [Protein]-S8-aminomethyldihydrolipoyllysine + CO2. Reaction R03425.
2. [Protein]-S8-aminomethyldihydrolipoyllysine + Tetrahydrofolate <=> Dihydrolipoylprotein + 5,10-Methylenetetrahydrofolate + Ammonia (R04125, EC 2.1.2.10). Catalysed by glycine cleavage system T protein (aminomethyltransferase): gcvT (ACT6NV_12085).
3. Dihydrolipoylprotein <=> Lipoylprotein. Dihydrolipoylprotein + NAD+ <=> Lipoylprotein + NADH + H+ (R03815, EC 1.8.1.4). Catalysed by dihydrolipoyl dehydrogenase: lpdA (ACT6NV_11875), lpdA (ACT6NV_13135).
4. From the substrate of step 2: Glycine + Tetrahydrofolate => Ammonia + 5,10-Methylenetetrahydrofolate. Glycine + Tetrahydrofolate + NAD+ <=> 5,10-Methylenetetrahydrofolate + Ammonia + CO2 + NADH + H+ (R01221, EC 1.4.1.27). Catalysed by dihydrolipoyl dehydrogenase: lpdA; glycine cleavage system T protein (aminomethyltransferase): gcvT.

Further reactions:
* Enzyme N6-(dihydrolipoyl)lysine <=> Enzyme N6-(lipoyl)lysine. Enzyme N6-(dihydrolipoyl)lysine + NAD+ <=> Enzyme N6-(lipoyl)lysine + NADH + H+ (R07618, EC 1.8.1.4). Catalysed by dihydrolipoyl dehydrogenase: lpdA.
